MapMan bin: Coenzyme metabolism > biotin biosynthesis > 7-keto-8-aminopelargonic acid (KAPA) synthase
Species: Anthoceros agrestis
Database: MapMan bin assignment (PLAZA 5.0)
Identifier: 7.6.1
Parent bin: Coenzyme metabolism > biotin biosynthesis

Genes assigned to this bin (1):
- AagrBONN_evm.TU.Sc2ySwM_117.115
